KBase model GCF_001444365.1: beta-Alanine metabolism
Organism: Colwellia sp. MT41
5 reactions and 12 genes.
The model file names no subsystems; reactions are grouped by the subsystem or pathway that their identifiers have in BiGG, VMH, KEGG or MetaCyc, so a group may be only a fragment of its pathway.

1. 3-Oxopropanoate:NAD+ oxidoreductase (decarboxylating, CoA-acetylating), EC 1.2.1.18, 1.2.1.27
   NAD + CoA + 3-Oxopropanoate <-> NADH + CO2 + Acetyl-CoA  (cytosol)
   Genes: CMT41_RS05910
   KEGG R00705

2. 3-Hydroxypropionyl-CoA hydro-lyase, EC 4.2.1.116, 4.2.1.17
   3-Hydroxypropanoyl-CoA <-> H2O + Acrylyl-CoA  (cytosol)
   Genes: CMT41_RS06950 and CMT41_RS02180 and CMT41_RS01670 and CMT41_RS06195 and CMT41_RS10325 and CMT41_RS16875
   KEGG R03045

3. L-Alanine:3-oxopropanoate aminotransferase, EC 2.6.1.18
   L-Alanine + 3-Oxopropanoate -> Pyruvate + beta-Alanine  (cytosol)
   KEGG R00907

4. 3-aminopropanal:NAD+ oxidoreductase, EC 1.2.1.-, 1.2.1.19, 1.2.1.3
   NADH + 2 H+ + beta-Alanine <-> H2O + NAD + 3-Aminopropanal  (cytosol)
   Genes: CMT41_RS16540 and CMT41_RS12375 and CMT41_RS10285 and CMT41_RS11295
   KEGG R00904

5. (R)-Pantoate:beta-alanine ligase (AMP-forming), EC 6.3.2.1
   ATP + beta-Alanine + Pantoate -> PPi + AMP + 2 H+ + PAN  (cytosol)
   Genes: CMT41_RS14845
   KEGG R02473

Genes: CMT41_RS05910, CMT41_RS06950, CMT41_RS02180, CMT41_RS01670, CMT41_RS06195, CMT41_RS10325, CMT41_RS16875, CMT41_RS16540, CMT41_RS12375, CMT41_RS10285, CMT41_RS11295, CMT41_RS14845